Beta-ketoadipate pathway in Rivibacter subsaxonicus

Class: Aromatic compound metabolism. Proteins placed by automatic annotation (unreviewed entries).

Sub-pathway: 5-oxo-4,5-dihydro-2-furylacetate from catechol
Step 3 of 3: muconolactone Delta-isomerase (EC 5.3.3.4). Genes: EV670_0161 (A0A4Q7VZ55)
  (S)-muconolactone = (4,5-dihydro-5-oxofuran-2-yl)-acetate [RHEA:12348]
